# Nucleotide excision repair - Corynebacterium crudilactis
KEGG pathway ccjz03420
Organism: Corynebacterium crudilactis (Prokaryotes > Bacteria > Actinomycetota > Corynebacterium)
The steps and any description are KEGG's general ones. This genome's genes are matched to them by orthology.
Class: Genetic Information Processing > Replication and repair

## Genes
ccrud_04755: transcription-repair coupling factor [K03723; EC 5.6.2.4]
ccrud_06600: excinuclease ABC subunit A [K03701]
ccrud_06565: excinuclease ABC subunit B [K03702]
ccrud_07690: excinuclease ABC subunit C [K03703]
ccrud_03780: DNA helicase II [K03657; EC 5.6.2.4]
ccrud_03795: ATP-dependent DNA helicase [K03657; EC 5.6.2.4]
ccrud_04220: ATP-dependent DNA helicase PcrA [K03657; EC 5.6.2.4]
ccrud_06320: hypothetical protein [K03657; EC 5.6.2.4]
ccrud_06530: DNA polymerase I [K02335; EC 2.7.7.7]
ccrud_05975: DNA ligase (NAD(+)) LigA [K01972; EC 6.5.1.2]
ccrud_04020: helicase [K10843; EC 5.6.2.4]
